quercetin sulfate biosynthesis

Organism: Zea mays CML322
Source: MaizeGDB_E2P2_CML322 E2P2 pathway table (computationally predicted pathway/genome database)

Identifier: PWY-6199
Synonyms: quercetin sulphate biosynthesis
Pathway class: Flavonol Biosynthesis
Linked pathways: quercetin -> flavonol biosynthesis -> quercetin glycoside biosynthesis (Arabidopsis) -> methylquercetin biosynthesis
Evidence in the reference record: experimental
References: PMID 17095238, 1309801, 1741382, 16666908

Summary (from the reference record of this pathway):
Flavonoids are a class of plant secondary metabolites widely distributed in the plant kingdom. Over 10,000 flavonoids have been described in the literature [PMID 17587669]. They display important functions as attractants for pollinators, protective agents against UV light and various pathogens, antibiotics, and signal molecules involved in symbiosis with Rhizobia. Apart from their biological functions, they are also known for their antioxidant and anticancer and other bioactivities in humans. Flavonoids are usually found as water-soluble glycosides. However, the occurrence of methoxylated, acylated or sulfated derivatives of flavonoids have also been reported in plants. The presence of over 80 different flavonoids sulfates has been reported from various plant species. Enzymatic sulfonation of flavonoids is catalyzed by a family of sulfotransferases (STs) that transfer the sulfonate group of 3'-phosphoadenylyl-sulfate to the hydroxyl group of a flavonoid to produce a sulfate flavonoid ester.

Steps:
1. quercetin + 3'-phosphoadenylyl-sulfate => H+ + adenosine 3',5'-bisphosphate + quercetin 3-sulfate (EC 2.8.2.25; FLAVONOL-3-SULFOTRANSFERASE-RXN)
   enzyme: flavonol 3-sulfotransferase, encoded by Zm00025ab146500, Zm00025ab146510, Zm00025ab146540, Zm00025ab339480
2. quercetin 3-sulfate + 3'-phosphoadenylyl-sulfate => adenosine 3',5'-bisphosphate + H+ + quercetin-3,3'-bissulfate (EC 2.8.2.26; 2.8.2.26-RXN)
   no enzyme is linked to this step in the database
3. quercetin-3,3'-bissulfate + 3'-phosphoadenylyl-sulfate => adenosine 3',5'-bisphosphate + quercetin 3,3',7-trissulfate (EC 2.8.2.28; 2.8.2.28-RXN)
   no enzyme is linked to this step in the database
4. quercetin 3,3',7-trissulfate + 3'-phosphoadenylyl-sulfate => adenosine 3',5'-bisphosphate + H+ + quercetin 3, 3', 4', 7-tetrasulfate (RXN-10132)
   no enzyme is linked to this step in the database
5. quercetin 3-sulfate + 3'-phosphoadenylyl-sulfate => adenosine 3',5'-bisphosphate + H+ + quercetin-3,4'-bissulfate (EC 2.8.2.27; 2.8.2.27-RXN)
   no enzyme is linked to this step in the database
   follows step 1
6. quercetin-3,4'-bissulfate + 3'-phosphoadenylyl-sulfate => adenosine 3',5'-bisphosphate + quercetin 3, 4', 7-trisulfate (RXN-10130)
   no enzyme is linked to this step in the database
7. quercetin 3, 4', 7-trisulfate + 3'-phosphoadenylyl-sulfate => adenosine 3',5'-bisphosphate + H+ + quercetin 3, 3', 4', 7-tetrasulfate (RXN-10131)
   no enzyme is linked to this step in the database
8. S-adenosyl-L-methionine + quercetin => H+ + isorhamnetin + S-adenosyl-L-homocysteine (EC 2.1.1.42; RXN-8262)
   no enzyme is linked to this step in the database
9. isorhamnetin + 3'-phosphoadenylyl-sulfate => adenosine 3',5'-bisphosphate + H+ + isorhamnetin 3-sulfate (RXN-10138)
   no enzyme is linked to this step in the database
10. isorhamnetin 3-sulfate + 3'-phosphoadenylyl-sulfate => H+ + adenosine 3',5'-bisphosphate + isorhamnetin 3, 4'-bisulfate (RXN-10244)
   no enzyme is linked to this step in the database

Genes (4): Zm00025ab146500, Zm00025ab146510, Zm00025ab146540, Zm00025ab339480
